MapMan bin: Protein modification > phosphorylation > TKL protein kinase superfamily > protein kinase (MAP3K-RAF)
Species: Brassica rapa
Database: MapMan bin assignment (PLAZA 5.0)
Identifier: 18.4.1.30
Parent bin: Protein modification > phosphorylation > TKL protein kinase superfamily

Genes assigned to this bin (71):
- BraA01t00009Z
- BraA01t00658Z
- BraA01t01043Z
- BraA01t01519Z
- BraA01t03379Z
- BraA01t04427Z
- BraA02t04675Z
- BraA02t05103Z
- BraA02t05822Z
- BraA03t09514Z
- BraA03t09862Z
- BraA03t10507Z
- BraA03t10583Z
- BraA03t11003Z
- BraA03t11054Z
- BraA03t11194Z
- BraA03t11974Z
- BraA03t11982Z
- BraA03t12656Z
- BraA03t13521Z
- BraA03t14465Z
- BraA03t15098Z
- BraA04t15735Z
- BraA04t15966Z
- BraA04t17020Z
- BraA04t17477Z
- BraA04t17898Z
- BraA04t17963Z
- BraA04t18176Z
- BraA04t18687Z
- BraA05t20186Z
- BraA05t20577Z
- BraA05t21484Z
- BraA05t22862Z
- BraA05t22863Z
- BraA05t23205Z
- BraA06t24186Z
- BraA06t24386Z
- BraA06t24551Z
- BraA06t25142Z
- BraA06t26304Z
- BraA06t27030Z
- BraA07t28088Z
- BraA07t28131Z
- BraA07t29450Z
- BraA07t30068Z
- BraA07t30129Z
- BraA07t30350Z
- BraA07t31502Z
- BraA07t31968Z
- BraA08t33400Z
- BraA08t33837Z
- BraA08t34121Z
- BraA08t34376Z
- BraA09t36120Z
- BraA09t36629Z
- BraA09t36791Z
- BraA09t36954Z
- BraA09t37267Z
- BraA09t40562Z
- BraA09t40573Z
- BraA09t40643Z
- BraA09t40913Z
- BraA09t41030Z
- BraA09t41469Z
- BraA09t41620Z
- BraA09t41921Z
- BraA10t42586Z
- BraA10t43281Z
- BraA10t43700Z
- BraA10t45277Z
